Central Metabolism in Mycobacterium brisbanense JCM15654
Subsystem of EMBL GEMs Mycobacterium brisbanense JCM15654, a genome-scale metabolic model of Mycobacterium brisbanense JCM15654. It holds 3 reactions and 7 genes.
The model file names no subsystems; reactions are grouped by the subsystem or pathway that their identifiers have in BiGG, VMH, KEGG or MetaCyc, so a group may be only a fragment of its pathway.

1. Isobutyryl-CoA mutase (IBTMr), EC 5.4.99.13
   Butanoyl-CoA <=> Isobutyryl-CoA  (cytosol)
   Genes: WP_062832087.1 and WP_062832088.1

2. Inositol 2-dehydrogenase (INS2D), EC 1.1.1.18
   Myo-Inositol + Nicotinamide adenine dinucleotide => H+ + Nicotinamide adenine dinucleotide - reduced + 2-Inosose  (cytosol)
   Genes: WP_062829675.1 or WP_062830006.1 or WP_062831413.1

3. 3-oxoacid CoA-transferase (Succinyl-CoA: acetoacetate) (OCOAT1), EC 2.8.3.5
   Acetoacetate + Succinyl-CoA => Acetoacetyl-CoA + Succinate  (cytosol)
   Genes: WP_062828844.1 and WP_062828845.1